Protoheme biosynthesis in Xiphophorus maculatus

Class: Porphyrin-containing compound metabolism. Proteins placed by automatic annotation (unreviewed entries).

Sub-pathway: protoheme from protoporphyrin-IX
Step 1 of 1: protoporphyrin ferrochelatase (EC 4.98.1.1). Genes: ENSXMAG00000001624.2 (M3ZHC7)
  heme b + 2 H(+) = protoporphyrin IX + Fe(2+) [RHEA:22584]
